Organism: Rippkaea orientalis PCC 8801. Proteins placed by automatic annotation (unreviewed entries).

Member: pyruvate, water dikinase (EC 2.7.9.2). Genes: PCC8801_3257 (B7JYC8), PCC8801_3944 (B7K561)
  pyruvate + ATP + H2O = phosphoenolpyruvate + AMP + phosphate + 2 H(+) [RHEA:11364]
Member: triose-phosphate isomerase (EC 5.3.1.1). Genes: tpiA (PCC8801_3615, B7K1N5)
  D-glyceraldehyde 3-phosphate = dihydroxyacetone phosphate [RHEA:18585]
Member: phosphoenolpyruvate carboxykinase (ATP) (EC 4.1.1.49). Genes: pckA (PCC8801_4042, B7K5S6)
  oxaloacetate + ATP = phosphoenolpyruvate + ADP + CO2 [RHEA:18617]

Pathway: gluconeogenesis (carbohydrate biosynthesis) in Rippkaea orientalis PCC 8801.
